A KEGG organism pathway
Organism: Amylolactobacillus amylophilus (Prokaryotes > Bacteria > Bacilli > Amylolactobacillus)
Projected from a reference pathway through KEGG orthologs, so not all of it need apply to this organism.

Reactions:
  L-Tyrosine => L-Tyrosyl-tRNA(Tyr). ATP + L-Tyrosine + tRNA(Tyr) <=> AMP + Diphosphate + L-Tyrosyl-tRNA(Tyr) (R02918, EC 6.1.1.1). Catalysed by tyrosyl-tRNA synthetase: LA20533_02940.
  L-Alanine => L-Alanyl-tRNA. ATP + L-Alanine + tRNA(Ala) <=> AMP + Diphosphate + L-Alanyl-tRNA (R03038, EC 6.1.1.7). Catalysed by alanyl-tRNA synthetase: LA20533_01660.
  L-Arginine => L-Arginyl-tRNA(Arg). ATP + L-Arginine + tRNA(Arg) <=> AMP + Diphosphate + L-Arginyl-tRNA(Arg) (R03646, EC 6.1.1.19). Catalysed by arginyl-tRNA synthetase: LA20533_07750.
  L-Asparagine => L-Asparaginyl-tRNA(Asn). ATP + L-Asparagine + tRNA(Asn) <=> AMP + Diphosphate + L-Asparaginyl-tRNA(Asn) (R03648, EC 6.1.1.22). Catalysed by asparaginyl-tRNA synthetase: LA20533_08140.
  L-Asparaginyl-tRNA(Asn) => L-Aspartyl-tRNA(Asn). L-Asparaginyl-tRNA(Asn) + L-Glutamate + Orthophosphate + ADP <=> L-Aspartyl-tRNA(Asn) + L-Glutamine + ATP + H2O (R04212, EC 6.3.5.6). Catalysed by aspartyl-tRNA(Asn)/glutamyl-tRNA(Gln) amidotransferase subunit A: gatA (LA20533_06195); aspartyl-tRNA(Asn)/glutamyl-tRNA(Gln) amidotransferase subunit B: LA20533_06200; aspartyl-tRNA(Asn)/glutamyl-tRNA(Gln) amidotransferase subunit C: LA20533_06190.
  L-Cysteine => L-Cysteinyl-tRNA(Cys). ATP + L-Cysteine + tRNA(Cys) <=> AMP + Diphosphate + L-Cysteinyl-tRNA(Cys) (R03650, EC 6.1.1.16). Catalysed by cysteinyl-tRNA synthetase: LA20533_01950.
  L-Glutamate => L-Glutamyl-tRNA(Gln). ATP + L-Glutamate + tRNA(Gln) <=> AMP + Diphosphate + L-Glutamyl-tRNA(Gln) (R03651, EC 6.1.1.24). Catalysed by nondiscriminating glutamyl-tRNA synthetase: LA20533_01955.
  Glutaminyl-tRNA => L-Glutamyl-tRNA(Gln). Glutaminyl-tRNA + L-Glutamate + Orthophosphate + ADP <=> L-Glutamyl-tRNA(Gln) + L-Glutamine + ATP + H2O (R03905, EC 6.3.5.7). Catalysed by aspartyl-tRNA(Asn)/glutamyl-tRNA(Gln) amidotransferase subunit A: gatA; aspartyl-tRNA(Asn)/glutamyl-tRNA(Gln) amidotransferase subunit B: LA20533_06200; aspartyl-tRNA(Asn)/glutamyl-tRNA(Gln) amidotransferase subunit C: LA20533_06190.
  Glycine => Glycyl-tRNA(Gly). ATP + Glycine + tRNA(Gly) <=> AMP + Diphosphate + Glycyl-tRNA(Gly) (R03654, EC 6.1.1.14). Catalysed by glycyl-tRNA synthetase alpha chain: LA20533_00090, LA20533_08270; glycyl-tRNA synthetase beta chain: LA20533_00085, LA20533_08265.
  L-Histidine => L-Histidyl-tRNA(His). ATP + L-Histidine + tRNA(His) <=> AMP + Diphosphate + L-Histidyl-tRNA(His) (R03655, EC 6.1.1.21). Catalysed by histidyl-tRNA synthetase: LA20533_00165, LA20533_08335.
  L-Isoleucine => L-Isoleucyl-tRNA(Ile). ATP + L-Isoleucine + tRNA(Ile) <=> AMP + Diphosphate + L-Isoleucyl-tRNA(Ile) (R03656, EC 6.1.1.5). Catalysed by isoleucyl-tRNA synthetase: LA20533_07555.
  L-Leucine => L-Leucyl-tRNA. ATP + L-Leucine + tRNA(Leu) <=> AMP + Diphosphate + L-Leucyl-tRNA (R03657, EC 6.1.1.4). Catalysed by leucyl-tRNA synthetase: LA20533_01195.
  L-Lysine => L-Lysyl-tRNA. ATP + L-Lysine + tRNA(Lys) <=> AMP + Diphosphate + L-Lysyl-tRNA (R03658, EC 6.1.1.6). Catalysed by lysyl-tRNA synthetase, class II: LA20533_02525.
  L-Methionine => L-Methionyl-tRNA. ATP + L-Methionine + tRNA(Met) <=> AMP + Diphosphate + L-Methionyl-tRNA (R03659, EC 6.1.1.10). Catalysed by methionyl-tRNA synthetase: LA20533_02740.
  L-Methionyl-tRNA + 10-Formyltetrahydrofolate <=> Tetrahydrofolate + N-Formylmethionyl-tRNA (R03940, EC 2.1.2.9). Catalysed by methionyl-tRNA formyltransferase: LA20533_00690.
  L-Phenylalanine => L-Phenylalanyl-tRNA(Phe). ATP + L-Phenylalanine + tRNA(Phe) <=> AMP + Diphosphate + L-Phenylalanyl-tRNA(Phe) (R03660, EC 6.1.1.20). Catalysed by phenylalanyl-tRNA synthetase alpha chain: LA20533_00895; phenylalanyl-tRNA synthetase beta chain: LA20533_00890.
  L-Proline => L-Prolyl-tRNA(Pro). ATP + L-Proline + tRNA(Pro) <=> AMP + Diphosphate + L-Prolyl-tRNA(Pro) (R03661, EC 6.1.1.15). Catalysed by prolyl-tRNA synthetase: LA20533_00390.
  L-Serine => L-Seryl-tRNA(Ser). ATP + L-Serine + tRNA(Ser) <=> AMP + Diphosphate + L-Seryl-tRNA(Ser) (R03662, EC 6.1.1.11). Catalysed by seryl-tRNA synthetase: LA20533_05990.
  L-Threonine => L-Threonyl-tRNA(Thr). ATP + L-Threonine + tRNA(Thr) <=> AMP + Diphosphate + L-Threonyl-tRNA(Thr) (R03663, EC 6.1.1.3). Catalysed by threonyl-tRNA synthetase: LA20533_01035.
  L-Tryptophan => L-Tryptophanyl-tRNA(Trp). ATP + L-Tryptophan + tRNA(Trp) <=> AMP + Diphosphate + L-Tryptophanyl-tRNA(Trp) (R03664, EC 6.1.1.2). Catalysed by tryptophanyl-tRNA synthetase: LA20533_02805.
  L-Valine => L-Valyl-tRNA(Val). ATP + L-Valine + tRNA(Val) <=> AMP + Diphosphate + L-Valyl-tRNA(Val) (R03665, EC 6.1.1.9). Catalysed by valyl-tRNA synthetase: LA20533_07435.
  L-Aspartate => L-Aspartyl-tRNA(Asp). tRNA(Asp) + L-Aspartate + ATP <=> L-Aspartyl-tRNA(Asp) + Diphosphate + AMP (R05577, EC 6.1.1.12). Catalysed by aspartyl-tRNA synthetase: LA20533_00160, LA20533_08330.
  L-Glutamate => L-Glutamyl-tRNA(Glu). tRNA(Glu) + L-Glutamate + ATP <=> L-Glutamyl-tRNA(Glu) + Diphosphate + AMP (R05578, EC 6.1.1.24). Catalysed by nondiscriminating glutamyl-tRNA synthetase: LA20533_01955.
  L-Serine => L-Seryl-tRNA(Sec). ATP + L-Serine + tRNA(Sec) <=> AMP + Diphosphate + L-Seryl-tRNA(Sec) (R08218, EC 6.1.1.11). Catalysed by seryl-tRNA synthetase: LA20533_05990.

Other genes on the map:
  LA20533_04250: tRNA-Ala [K14218]
  LA20533_06005: tRNA-Ala [K14218]
  LA20533_01315: tRNA-Ala [K14218]
  LA20533_06300: tRNA-Arg [K14219]
  LA20533_01475: tRNA-Arg [K14219]
  LA20533_00800: tRNA-Arg [K14219]
  LA20533_06780: tRNA-Arg [K14219]
  LA20533_06020: tRNA-Asn [K14220]
  LA20533_04565: tRNA-Asn [K14220]
  LA20533_01240: tRNA-Asn [K14220]
  LA20533_01450: tRNA-Asp [K14221]
  LA20533_01410: tRNA-Asp [K14221]
  LA20533_01380: tRNA-Cys [K14222]
  LA20533_06065: tRNA-Gln [K14223]
  LA20533_07250: tRNA-Gln [K14223]
  LA20533_01385: tRNA-Gln [K14223]
  LA20533_01425: tRNA-Glu [K14224]
  LA20533_07255: tRNA-Glu [K14224]
  LA20533_01220: tRNA-Glu [K14224]
  LA20533_02845: tRNA-Gly [K14225]
  LA20533_02520: tRNA-Gly [K14225]
  LA20533_01440: tRNA-Gly [K14225]
  LA20533_01485: tRNA-Gly [K14225]
  LA20533_01390: tRNA-His [K14226]
  LA20533_06000: tRNA-Ile [K14227]
  LA20533_01320: tRNA-Ile [K14227]
  LA20533_01435: tRNA-Ile [K14227]
  LA20533_06135: tRNA-Leu [K14228]
  LA20533_01180: tRNA-Leu [K14228]
  LA20533_01375: tRNA-Leu [K14228]
  LA20533_01495: tRNA-Leu [K14228]
  LA20533_01480: tRNA-Leu [K14228]
  LA20533_03890: tRNA-Lys [K14229]
  LA20533_01500: tRNA-Lys [K14229]
  LA20533_01465: tRNA-Met [K14230]
  LA20533_01460: tRNA-Met [K14230]
  LA20533_01415: tRNA-Met [K14230]
  LA20533_01455: tRNA-Met [K14230]
  LA20533_01405: tRNA-Phe [K14231]
  LA20533_01445: tRNA-Phe [K14231]
  LA20533_02515: tRNA-Pro [K14232]
  LA20533_01470: tRNA-Pro [K14232]
  LA20533_01430: tRNA-Ser [K14233]
  LA20533_00285: tRNA-Ser [K14233]
  LA20533_01245: tRNA-Ser [K14233]
  LA20533_01420: tRNA-Ser [K14233]
  LA20533_02905: tRNA-Thr [K14234]
  LA20533_06045: tRNA-Thr [K14234]
  LA20533_06770: tRNA-Thr [K14234]
  LA20533_01490: tRNA-Thr [K14234]
  LA20533_01395: tRNA-Trp [K14235]
  LA20533_06060: tRNA-Tyr [K14236]
  LA20533_01400: tRNA-Tyr [K14236]
  LA20533_01215: tRNA-Val [K14237]
  LA20533_01505: tRNA-Val [K14237]

This pathway is Aminoacyl-tRNA biosynthesis - Amylolactobacillus amylophilus.
KEGG pathway lah00970
Class: Genetic Information Processing > Translation
